# Cell wall organisation > cell wall hydroxycinnamic acids

Organism: Zostera marina
Source: MapMan bin assignment (PLAZA 5.0)

Cell wall organisation > cell wall hydroxycinnamic acids > hydroxycinnamaldehyde dehydrogenase (2):
- Zosma05g05870
- Zosma05g14430

Identifier: 21.5
Parent bin: Cell wall organisation
Child terms with annotated genes: Cell wall organisation > cell wall hydroxycinnamic acids > hydroxycinnamaldehyde dehydrogenase (2)
